Organism: Cucumis sativus L.
Source: MapMan bin assignment (PLAZA 5.0)

Genes assigned to this bin (11):
CsaV3_2G029410, CsaV3_3G035820, CsaV3_3G037780, CsaV3_3G045750, CsaV3_4G035760, CsaV3_6G012720, CsaV3_6G013990, CsaV3_6G031690, CsaV3_6G039600, CsaV3_7G001550, CsaV3_7G030990

MapMan bin: Phytohormone action > cytokinin > biosynthesis > cytokinin phosphoribohydrolase
Identifier: 11.4.1.2
Parent bin: Phytohormone action > cytokinin > biosynthesis
